Amino sugar and nucleotide sugar metabolism in Muribaculaceae bacterium sp1 (metagenomic species pangenome msp_0628)
Subsystem of Gut microbiome atlas model msp_0628, a genome-scale metabolic model of Muribaculaceae bacterium sp1 (metagenomic species pangenome msp_0628). It holds 13 reactions.
The model file names no subsystems; reactions are grouped by the subsystem or pathway that their identifiers have in BiGG, VMH, KEGG or MetaCyc, so a group may be only a fragment of its pathway.

- H2O + Chitobiose => 2 N-Acetyl-D-glucosamine in the cytosol. Hexosaminidase (EC 3.2.1.52), no gene assigned.
- CTP + Neu5Ac => PPi + CMP-N-acetylneuraminate in the cytosol. CTP:N-acylneuraminate cytidylyltransferase (EC 2.7.7.43), no gene assigned.
- ATP + GLUM => ADP + D-Glucosamine phosphate in the cytosol. ATP:D-glucosamine phosphotransferase (EC 2.7.1.1, 2.7.1.8), no gene assigned.
- D-Glucosamine1-phosphate <=> D-Glucosamine phosphate in the cytosol. D-Glucosamine 1-phosphate 1,6-phosphomutase (EC 5.4.2.10, 5.4.2.2), no gene assigned.
- CTP + NeuNGc => PPi + CMP-NeuNGc in the cytosol. CTP:N-acylneuraminate cytidylyltransferase (EC 2.7.7.43), no gene assigned.
- Acetyl-CoA + D-Glucosamine1-phosphate => CoA + H+ + N-Acetyl-D-glucosamine1-phosphate in the cytosol. Acetyl-CoA:D-glucosamine-1-phosphate N-acetyltransferase (EC 2.3.1.157, 2.3.1.4), no gene assigned.
- UTP + N-Acetyl-D-glucosamine1-phosphate <=> PPi + UDP-N-acetylglucosamine in the cytosol. UTP:N-acetyl-alpha-D-glucosamine-1-phosphate uridylyltransferase (EC 2.7.7.23), no gene assigned.
- UDP-N-acetylglucosamine <=> UDP-N-acetyl-D-mannosamine in the cytosol. UDP-N-acetyl-D-glucosamine 2-epimerase (EC 5.1.3.14), no gene assigned.
- H2O + UDP-N-acetyl-D-mannosamine => UDP + N-Acetyl-D-mannosamine in the cytosol. rxn01953 (EC 3.1.4.-, 5.1.3.14), no gene assigned.
- UDP-N-acetylglucosamine + Phosphoenolpyruvate <=> Phosphate + H+ + UDP-N-acetylglucosamine enolpyruvate in the cytosol. Phosphoenolpyruvate:UDP-N-acetyl-D-glucosamine (EC 2.5.1.7), no gene assigned.
- NADH + H+ + UDP-N-acetylglucosamine enolpyruvate => NAD + UDP-MurNAc in the cytosol. UDP-N-acetylmuramate:NADP+ oxidoreductase (EC 1.1.1.158), no gene assigned.
- NADPH + H+ + UDP-N-acetylglucosamine enolpyruvate => NADP + UDP-MurNAc in the cytosol. UDP-N-acetylmuramate:NADP+ oxidoreductase (EC 1.1.1.158), no gene assigned.
- Undecaprenylphosphate + UDP-L-Ara4FN <=> UDP + Undecaprenyl phosphate alpha-L-Ara4FN in the cytosol. rxn07476 (EC 2.7.8.-), no gene assigned.